# Cc10_g06050 targets

Organism: Coffea canephora
Source: PlantRegMap
Method: promoter scan with the factor's binding motif, no further support

Genes with the motif in their promoter (201):
Cc00_g00110, Cc00_g00400, Cc00_g00580, Cc00_g04110, Cc00_g04840, Cc00_g05960, Cc00_g06110, Cc00_g07040, Cc00_g08460, Cc00_g08920, Cc00_g09650, Cc00_g12370, Cc00_g13790, Cc00_g16110, Cc00_g16220, Cc00_g16420, Cc00_g17770, Cc00_g17960, Cc00_g18160, Cc00_g18720, Cc00_g20740, Cc00_g25060, Cc00_g26530, Cc00_g29880, Cc00_g31130,
Cc00_g31620, Cc00_g33630, Cc00_g33780, Cc00_g33790, Cc00_g34560, Cc01_g00580, Cc01_g01640, Cc01_g04920, Cc01_g05810, Cc01_g06410, Cc01_g08450, Cc01_g08920, Cc01_g12030, Cc01_g13430, Cc01_g14050, Cc01_g15430, Cc01_g15800, Cc01_g16310, Cc01_g16480, Cc01_g16890, Cc01_g16970, Cc01_g17050, Cc02_g01790, Cc02_g02530, Cc02_g04320,
Cc02_g04740, Cc02_g05220, Cc02_g05360, Cc02_g05380, Cc02_g05950, Cc02_g06920, Cc02_g07090, Cc02_g07280, Cc02_g07750, Cc02_g09010, Cc02_g10560, Cc02_g11750, Cc02_g13010, Cc02_g13200, Cc02_g16160, Cc02_g19180, Cc02_g21060, Cc02_g22890, Cc02_g30730, Cc02_g31980, Cc02_g34510, Cc02_g34940, Cc02_g37800, Cc02_g38460, Cc02_g39560,
Cc03_g00700, Cc03_g00730, Cc03_g02910, Cc03_g05930, Cc03_g06140, Cc03_g06170, Cc03_g07440, Cc03_g10450, Cc03_g11680, Cc03_g11730, Cc03_g12700, Cc03_g12860, Cc03_g14450, Cc03_g15070, Cc03_g16050, Cc03_g16150, Cc04_g00640, Cc04_g02930, Cc04_g04740, Cc04_g04900, Cc04_g05000, Cc04_g06110, Cc04_g06770, Cc04_g08280, Cc04_g14000,
Cc04_g14140, Cc04_g14780, Cc04_g14790, Cc05_g01360, Cc05_g04350, Cc05_g08020, Cc05_g08900, Cc05_g09490, Cc05_g10050, Cc05_g10290, Cc05_g10640, Cc05_g11400, Cc05_g14950, Cc06_g00460, Cc06_g01200, Cc06_g03160, Cc06_g03430, Cc06_g03440, Cc06_g03720, Cc06_g03910, Cc06_g03930, Cc06_g04490, Cc06_g04810, Cc06_g04840, Cc06_g06980,
Cc06_g08410, Cc06_g08650, Cc06_g09510, Cc06_g10190, Cc06_g12140, Cc06_g15640, Cc06_g18920, Cc06_g19680, Cc06_g19910, Cc06_g20400, Cc06_g22170, Cc07_g00400, Cc07_g00670, Cc07_g01790, Cc07_g01980, Cc07_g04730, Cc07_g05240, Cc07_g05590, Cc07_g05880, Cc07_g06620, Cc07_g07330, Cc07_g07910, Cc07_g08310, Cc07_g09450, Cc07_g11260,
Cc07_g12150, Cc07_g13340, Cc07_g13670, Cc07_g13800, Cc07_g17000, Cc07_g18100, Cc07_g18270, Cc07_g20260, Cc07_g20470, Cc07_g21270, Cc08_g00280, Cc08_g01100, Cc08_g02880, Cc08_g03210, Cc08_g04680, Cc08_g05350, Cc08_g05550, Cc08_g05930, Cc08_g10800, Cc08_g11370, Cc08_g12530, Cc08_g12920, Cc08_g14030, Cc08_g14370, Cc08_g14420,
Cc08_g15450, Cc08_g16060, Cc09_g00090, Cc09_g01020, Cc09_g01470, Cc09_g02330, Cc09_g06280, Cc09_g09060, Cc09_g09180, Cc09_g09370, Cc09_g10400, Cc09_g10490, Cc10_g00890, Cc10_g01160, Cc10_g02770, Cc10_g03440, Cc10_g09360, Cc10_g12240, Cc10_g16110, Cc11_g03060, Cc11_g08320, Cc11_g10490, Cc11_g13640, Cc11_g15570, Cc11_g16130,
Cc11_g17140
